Organism: Microlunatus kandeliicorticis. Proteins placed by automatic annotation (unreviewed entries).

Sub-pathway: IMP from hypoxanthine
Step 1 of 1: hypoxanthine phosphoribosyltransferase (EC 2.4.2.8). Genes: FHX74_000313 (A0A7W3P4A6)
  IMP + diphosphate = hypoxanthine + 5-phospho-alpha-D-ribose 1-diphosphate [RHEA:17973]
  GMP + diphosphate = guanine + 5-phospho-alpha-D-ribose 1-diphosphate [RHEA:25424]

Pathway: IMP biosynthesis via salvage pathway (purine metabolism) in Microlunatus kandeliicorticis.
